Organism: Theropithecus gelada. Proteins placed by automatic annotation (unreviewed entries).

Sub-pathway: serotonin from L-tryptophan
Step 1 of 2: tryptophan 5-monooxygenase (EC 1.14.16.4). Genes: ENSTGEG00000011595.1 (A0A8D2F1E2), TPH2 (A0A8D2G6W7)
  (6R)-L-erythro-5,6,7,8-tetrahydrobiopterin + L-tryptophan + O2 = 5-hydroxy-L-tryptophan + (4aS,6R)-4a-hydroxy-L-erythro-5,6,7,8-tetrahydrobiopterin [RHEA:16709]

Pathway: serotonin biosynthesis (aromatic compound metabolism) in Theropithecus gelada.
